# Rab13
Organism: Mus musculus (translated from human by orthology)
Evidence: text mining, prediction, high-throughput screens or automatic expansion of pathway diagrams; not curated as such by hand
Identifier: Q9DD03
Protein name: Ras-related protein Rab-13

Text-mined or predicted regulation:
1. Pink1 (Serine/threonine-protein kinase PINK1, mitochondrial) acts on Rab13 [REACH; PMID 28017782]
2. Tp53 (Cellular tumor antigen p53) induces transcription of Rab13 [ExTRI; PMID 16946709]
3. Transcription factors without a cited paper, each regulates transcription of Rab13: Ctcf, Stat1, Tfap2c [PAZAR, DoRothEA confidence D]; Fos [JASPAR, PAZAR, DoRothEA confidence C]; Rad21, Tcf4, Yy1 [ENCODE-proximal]
4. Phosphorylation at Ser111 by Pink1 [REACH; PMID 28017782]